# PLEKHA3
Organism: Homo sapiens
Evidence: text mining, prediction, high-throughput screens or automatic expansion of pathway diagrams; not curated as such by hand
Identifier: Q9HB20
Protein name: Pleckstrin homology domain-containing family A member 3

Text-mined or predicted regulation:
Transcription factors without a cited paper, each regulates transcription of PLEKHA3: ESR2 [ReMap, DoRothEA confidence D]; ETS1, FOS, HNF4A, TFAP2C [PAZAR, DoRothEA confidence D]